7-cyano-7-deazaguanine biosynthesis in Maridesulfovibrio salexigens DSM 2638

Class: Purine metabolism. Proteins placed by automatic annotation (unreviewed entries).

Member: 6-carboxytetrahydropterin synthase (EC 4.1.2.50). Genes: Desal_3346 (C6BS13)
  7,8-dihydroneopterin 3'-triphosphate + H2O = 6-carboxy-5,6,7,8-tetrahydropterin + triphosphate + acetaldehyde + 2 H(+) [RHEA:27966]
